# MLOC_18401 targets

Organism: Hordeum vulgare
Source: PlantRegMap
Method: promoter motif matches that lie in conserved elements or pass the FunTFBS conservation filter

Targets with a functional binding site (FunTFBS) (2):
MLOC_63607, MLOC_4863

Targets with a motif in a conserved element (11):
MLOC_64913, EPlHVUG00000010034, MLOC_13307, MLOC_69406, EPlHVUG00000010050, MLOC_72373, MLOC_60795, MLOC_78080, MLOC_7795, MLOC_57328, EPlHVUG00000010010
